Isoprenoid biosynthesis in Kingella kingae NCTC10529

Genome GCF_900475905.1 (Betaproteobacteria); 9 of 18 orthologous groups present.

- GpsA, Glycerol-3-phosphate dehydrogenase (COG0240; EC 1.1.1.94): DQN52_RS03275 (WP_032827892.1, 329 aa)
- LldD, Isopentenyl-diphosphate delta-isomerase (COG1304; EC 5.3.3.2): DQN52_RS10560 (WP_003787543.1, 391 aa)
- Dxr, 1-deoxy-D-xylulose 5-phosphate reductoisomerase (COG0743; EC 1.1.1.267): DQN52_RS01890 (WP_032827841.1, 389 aa)
- IspA, Geranylgeranyl pyrophosphate synthase (COG0142; EC 2.5.1.10): DQN52_RS02200 (WP_003788170.1, 324 aa), DQN52_RS02215 (WP_003788164.1, 295 aa)
- IspD, 2-C-methyl-D-erythritol 4-phosphate cytidylyltransferase (COG1211; EC 2.7.7.60): DQN52_RS01725 (WP_003788511.1, 232 aa)
- IspE, 4-diphosphocytidyl-2-C-methyl-D-erythritol 2-phosphate synthase (COG1947; EC 2.7.1.148): DQN52_RS09285 (WP_003786256.1, 284 aa)
- IspF, 2-C-methyl-D-erythritol 2,4-cyclodiphosphate synthase (COG0245; EC 4.6.1.12): DQN52_RS03530 (WP_003788699.1, 160 aa)
- IspG, 4-hydroxy-3-methylbut-2-enyl diphosphate synthase IspG/GcpE (COG0821; EC 1.17.7.1;EC 1.17.7.3): DQN52_RS06400 (WP_032827628.1, 421 aa)
- IspH, 4-Hydroxy-3-methylbut-2-enyl diphosphate reductase IspH (COG0761; EC 1.17.7.4): DQN52_RS02870 (WP_257003590.1, 318 aa)
Not found in this genome: GlpA (COG0578), DAK1 (COG2376), GldA (COG0371), PksG (COG3425), HMG1 (COG1257), ERG12 (COG1577), ERG8 (COG3890), MVD1 (COG3407), Idi (COG1443)
